# Protein modification > phosphorylation > TKL protein kinase superfamily > LRR-VIII protein kinase families > protein kinase (LRR-VIII-1)

Organism: Actinidia chinensis
Source: MapMan bin assignment (PLAZA 5.0)

Genes assigned to this bin (6):
- Actinidia01645
- Actinidia11484
- Actinidia11485
- Actinidia11634
- Actinidia11716
- Actinidia23153

Identifier: 18.4.1.8.1
Parent bin: Protein modification > phosphorylation > TKL protein kinase superfamily > LRR-VIII protein kinase families
